DUMP biosynthesis in Pseudoclavibacter endophyticus

Class: Pyrimidine metabolism. Proteins placed by automatic annotation (unreviewed entries).

Sub-pathway: dUMP from dCTP
Step 1 of 1: dCTP deaminase (dUMP-forming) (EC 3.5.4.30). Genes: dcd (F8O04_00965, A0A6H9WPG0)
  dCTP + 2 H2O = dUMP + NH4(+) + diphosphate [RHEA:19205]

Sub-pathway: dUMP from dCTP (dUTP route)
Step 2 of 2: dUTP diphosphatase (EC 3.6.1.23). Genes: dut (F8O04_07410, A0A6H9WNV4)
  dUTP + H2O = dUMP + diphosphate + H(+) [RHEA:10248]
